Nitrogen metabolism in Planococcus citri

Class: Energy metabolism. Proteins placed by automatic annotation (unreviewed entries).

Member: glutamate synthase (NADH) (EC 1.4.1.14). Genes: S5NZT3
  2 L-glutamate + NAD(+) = L-glutamine + 2-oxoglutarate + NADH + H(+) [RHEA:13753]
